A KEGG organism pathway
Organism: Serratia quinivorans (Prokaryotes > Bacteria > Enterobacteria > Serratia)
Projected from a reference pathway through KEGG orthologs, so not all of it need apply to this organism.
Only part of this genome's gene assignments is listed here.

[Genes]
* E4343_11205: type 1 fimbrial protein [K07345]

The pathway described above: Shigellosis - Serratia quinivorans
KEGG pathway squ05131
Class: Human Diseases > Infectious disease: bacterial

Shigellosis, or bacillary dysentery, is an intestinal infection caused by Shigella, a genus of enterobacteria. Shigella are potential food-borne pathogens that are capable of colonizing the intestinal epithelium by exploiting epithelial-cell functions and circumventing the host innate immune response. During basolateral entry into the host-cell cytoplasm, Shigella deliver a subset of effectors into the host cells through the type III secretion system. The effectors induce membrane ruffling through the stimulation of the Rac1-WAVE-Arp2/3 pathway, enabling bacterial entry into the epithelial cells. During multiplication within the cells, Shigella secrete another subset of effectors. VirG induces actin polymerization at one pole of the bacteria, allowing the bacteria to spread intracellularly and to infect adjacent cells. OspF, OspG and IpaH(9.8) downregulate the production of proinflammatory cytokines such as IL-8, helping bacteria circumvent the innate immune response.
